Protein translocation > peroxisome > importomer translocation system > cargo-receptor system > component Pex5
Triticum dicoccoides, MapMan bin assignment (PLAZA 5.0)

Identifier: 23.4.1.1.1
Parent bin: Protein translocation > peroxisome > importomer translocation system > cargo-receptor system

Genes assigned to this bin (4):
LOC119341613, TRIDC6BG019070, LOC119315103, LOC119332596
